DNA replication in Grifola frondosa

Class: Genetic information processing. Proteins placed by automatic annotation (unreviewed entries).

Member: ribonucleoside-diphosphate reductase (EC 1.17.4.1). Genes: rnr-1 (A0H81_08696, A0A1C7M3T5)
  a 2'-deoxyribonucleoside 5'-diphosphate + [thioredoxin]-disulfide + H2O = a ribonucleoside 5'-diphosphate + [thioredoxin]-dithiol [RHEA:23252]
